FMN biosynthesis in Adineta steineri

Class: Cofactor biosynthesis. Proteins placed by automatic annotation (unreviewed entries).

Other members. Genes: QVE165_LOCUS19338 (A0A814MYW5), QVE165_LOCUS21295 (A0A814QE75), QVE165_LOCUS41228 (A0A815QNR2), QVE165_LOCUS49761 (A0A815Z6M6)
